Pathway: Sulfur metabolism - Streptomyces hygroscopicus subsp. jinggangensis TL01
KEGG pathway sho00920
Organism: Streptomyces hygroscopicus subsp. jinggangensis TL01 (Prokaryotes > Bacteria > Actinomycetota > Streptomyces)
Genes are placed on KEGG's reference pathway by orthology. The organism may not use every step.
Class: Metabolism > Energy metabolism

Sulfur is an essential element for life and the metabolism of organic sulfur compounds plays an important role in the global sulfur cycle. Sulfur occurs in various oxidation states ranging from +6 in sulfate to -2 in sulfide (H2S). Sulfate reduction can occur in both an energy consuming assimilatory pathway and an energy producing dissimilatory pathway. The assimilatory pathway, which is found in a wide range of organisms, produces reduced sulfur compounds for the biosynthesis of S-containing amino acids and does not lead to direct excretion of sulfide. In the dissimilatory pathway, which is restricted to obligatory anaerobic bacterial and archaeal lineages, sulfate (or sulfur) is the terminal electron acceptor of the respiratory chain producing large quantities of inorganic sulfide. Both pathways start from the activation of sulfate by reaction with ATP to form adenylyl sulfate (APS). In the assimilatory pathway APS is converted to 3'-phosphoadenylyl sulfate (PAPS) and then reduced to sulfite, and sulfite is further reduced to sulfide by the assimilatory sulfite reductase. In the dissimilatory pathway APS is directly reduced to sulfite, and sulfite is further reduced to sulfide by the dissimilatory sulfite reductase. The capacity for oxidation of sulfur is quite widespread among bacteria and archaea, comprising phototrophs and chemolithoautotrophs. The SOX (sulfur-oxidation) system is a well-known sulfur oxidation pathway and is found in both photosynthetic and non-photosynthetic sulfur-oxidizing bacteria. Green sulfur bacteria and purple sulfur bacteria carry out anoxygenic photosynthesis with reduced sulfur compounds such as sulfide and elemental sulfur, as well as thiosulfate (in some species with the SOX system), as the electron donor for photoautotrophic growth. In some chemolithoautotrophic sulfur oxidizers (such as Thiobacillus denitrificans), it has been suggested that dissimilatory sulfur reduction enzymes operate in the reverse direction, forming a sulfur oxidation pathway from sulfite to APS and then to sulfate.

[Assimilatory sulfate reduction, sulfate => H2S (module M00176, complete in this genome)]
(1) Sulfate <=> Adenylyl sulfate. ATP + Sulfate <=> Diphosphate + Adenylyl sulfate (R00529, EC 2.7.7.4). Catalysed by sulfate adenylyltransferase subunit 1: SHJGH_6944; sulfate adenylyltransferase subunit 2: SHJGH_6945.
(2) Adenylyl sulfate => 3'-Phosphoadenylyl sulfate. ATP + Adenylyl sulfate <=> ADP + 3'-Phosphoadenylyl sulfate (R00509, EC 2.7.1.25). Catalysed by adenylylsulfate kinase: SHJGH_6946.
(3) 3'-Phosphoadenylyl sulfate => Sulfite. Thioredoxin + 3'-Phosphoadenylyl sulfate <=> Thioredoxin disulfide + Sulfite + Adenosine 3',5'-bisphosphate (R02021, EC 1.8.4.8). Catalysed by phosphoadenosine phosphosulfate reductase: SHJGH_6947.
(4) Sulfite <=> Hydrogen sulfide. Hydrogen sulfide + 6 Oxidized ferredoxin + 3 H2O <=> Sulfite + 6 Reduced ferredoxin + 6 H+ (R00859, EC 1.8.7.1). Catalysed by sulfite reductase (ferredoxin): SHJGH_6949.

[Further reactions]
* O-Succinyl-L-homoserine + Hydrogen sulfide => Succinate + L-Homocysteine. O-Succinyl-L-homoserine + Hydrogen sulfide <=> L-Homocysteine + Succinate (R01288, EC 2.5.1.48). Catalysed by cystathionine gamma-synthase: SHJGH_5825.
* Thiosulfate => Sulfite. Thiosulfate + Cyanide ion <=> Sulfite + Thiocyanate (R01931, EC 2.8.1.1). Catalysed by thiosulfate/3-mercaptopyruvate sulfurtransferase: SHJGH_4672, SHJGH_6713.
* L-Homoserine => O-Succinyl-L-homoserine. Succinyl-CoA + L-Homoserine <=> CoA + O-Succinyl-L-homoserine (R01777, EC 2.3.1.46). Catalysed by homoserine O-acetyltransferase/O-succinyltransferase: SHJGH_1174.
* Taurine => Sulfite. Taurine + 2-Oxoglutarate + Oxygen <=> Sulfite + Aminoacetaldehyde + Succinate + CO2 (R05320, EC 1.14.11.17). Catalysed by taurine dioxygenase: SHJGH_1592.
* Alkanesulfonate => Sulfite. Alkanesulfonate + Reduced FMN + Oxygen <=> Aldehyde + FMN + Sulfite + H2O (R07210, EC 1.14.14.5). Catalysed by FMN reductase: SHJGH_0572, SHJGH_0744, SHJGH_1945, SHJGH_5396; alkanesulfonate monooxygenase: SHJGH_0746, SHJGH_1944.
* Dimethyl sulfone => Methanesulfonic acid. Dimethyl sulfone + 2 Reduced FMN + 2 Oxygen <=> Methanesulfonic acid + Formaldehyde + 2 FMN + 2 H2O (R10203, EC 1.14.14.35). Catalysed by dimethylsulfone monooxygenase: SHJGH_0743, SHJGH_1245.
* Methanesulfonic acid => Sulfite. Methanesulfonic acid + Reduced FMN + Oxygen <=> FMN + Sulfite + H2O + Formaldehyde (R10206, EC 1.14.14.34, 1.14.14.5). Catalysed by FMN reductase: SHJGH_0572, SHJGH_0744, SHJGH_1945, SHJGH_5396; alkanesulfonate monooxygenase: SHJGH_0746, SHJGH_1944.

[Other genes on the map]
* SHJGH_1594: putative ABC-type taurine transport system,periplasmic component [K15551]
* SHJGH_1595: putative ABC-type nitrate/sulfonate/bicarbonate transport system, permease component [K15552]
* SHJGH_1593: putative ABC-type nitrate/sulfonate/bicarbonate transport system, ATPase component [K10831; EC 7.6.2.7]
* SHJGH_2347: sulfonate binding protein precursor [K15553]
* SHJGH_6692: ABC transporter substrate-binding protein [K15553]
* SHJGH_6943: ABC-type sulfate transporter periplasmic binding protein [K15553]
* SHJGH_2345: ABC transporter permease protein [K15554]
* SHJGH_6691: ABC transporter permease protein [K15554]
* SHJGH_6941: ABC transporter permease protein [K15554]
* SHJGH_2346: ABC transporter ATP-binding protein [K15555; EC 7.6.2.14]
* SHJGH_6690: ABC transporter ATP-binding protein [K15555; EC 7.6.2.14]
* SHJGH_6942: ABC transporter ATP-binding protein [K15555; EC 7.6.2.14]

[Compounds on the reference map, across all species]
Acetate; Succinate; 3'-Phosphoadenylyl sulfate; Adenosine 3',5'-bisphosphate; Sulfate; L-Serine; L-Methionine; Acetaldehyde; Sulfur; Sulfite; L-Cysteine; L-Homocysteine; Propanoate; Adenylyl sulfate; Taurine; L-Homoserine; Hydrogen sulfide; Thiosulfate; Methanethiol; Acrylic acid; Dimethyl sulfide; Propenoyl-CoA; O-Acetyl-L-serine; 3-Hydroxypropanoate; O-Succinyl-L-homoserine; 4-Methylthio-2-oxobutanoic acid; Trithionate; Tetrathionate; S-Methyl-L-methionine; 2-(Methylthio)ethanesulfonate; S,S-Dimethyl-beta-propiothetin; 3-(Methylthio)propanoate; Dimethyl sulfone; Dimethyl sulfoxide; Methanesulfonic acid; Alkanesulfonate; S-Sulfanylglutathione; Polysulfide; 3-(Methylthio)propanoyl-CoA; 3-(Methylthio)acryloyl-CoA; (2R)-2-Hydroxy-4-(methylsulfanyl)butanoate; (2R)-4-(Dimethylsulfaniumyl)-2-hydroxybutanoate; Protein-trisulfide; 3-Aminopropyl(dimethyl)sulfanium; 3-Dimethylsulfoniopropionaldehyde

[Modules complete in this genome]
* Assimilatory sulfate reduction, sulfate => H2S (M00176)

[Related pathways]
* Glycine, serine and threonine metabolism; Cysteine and methionine metabolism; Propanoate metabolism; Methane metabolism; Other carbon fixation pathways
